EMBL GEMs Ignavigranum ruoffiae DSM 15695: Methionine Metabolism
Organism: Ignavigranum ruoffiae DSM 15695
11 reactions and 6 genes.
The model file names no subsystems; reactions are grouped by the subsystem or pathway that their identifiers have in BiGG, VMH, KEGG or MetaCyc, so a group may be only a fragment of its pathway.

reaction | equation | compartment | EC | gene rule | PMID
CYSTL: Cystathionine b-lyase | L-Cystathionine + H2O -> L-Homocysteine + Ammonium + Pyruvate | cytosol | 4.4.1.8 | WP_092571238.1 or WP_092572054.1 | -
AHCi: Adenosylhomocysteinase | S-Adenosyl-L-homocysteine + H2O <-> Adenosine + L-Homocysteine | cytosol | 3.3.1.1 | - | -
METS_1: METS | 5-Methyltetrahydrofolate + L-Homocysteine -> L-Methionine + 5,6,7,8-Tetrahydrofolate | cytosol | 2.1.1.13 | - | -
METAT: Methionine adenosyltransferase | ATP + H2O + L-Methionine -> S-Adenosyl-L-methionine + Phosphate + Diphosphate | cytosol | 2.5.1.6 | WP_092570271.1 | -
CYTOM: Cytosine 5 methyltransferase | S-Adenosyl-L-methionine + Cytosine <-> S-Adenosyl-L-homocysteine + H+ + 5-Methylcytosine | cytosol | 2.1.1.37 | - | -
AHCYSNS: S-adenosylhomocysteine nucleosidase | S-Adenosyl-L-homocysteine + H2O -> Adenine + S-Ribosyl-L-homocysteine | cytosol | 3.2.2.9 | WP_092571917.1 | -
METGL: Methionine g lyase | H2O + L-Methionine -> 2-Oxobutanoate + Ammonium + Methanethiol | cytosol | 4.4.1.11 | WP_092570466.1 | -
METOX1s: Methionine oxidation (spontaneous) | Hydrogen peroxide + L-Methionine -> H2O + L-Methionine Sulfoxide | cytosol | - | none (spontaneous) | -
METSOXR1: L-methionine-S-oxide reductase | L-Methionine Sulfoxide + Reduced thioredoxin -> H2O + L-Methionine + Oxidized thioredoxin | cytosol | 1.8.4.14 | WP_092570029.1 | -
METOX2s: Methionine oxidation 2 (spontaneous) | Hydrogen peroxide + L-Methionine -> H2O + L-methionine-R-sulfoxide | cytosol | - | none (spontaneous) | -
METSOXR2: L-methionine-R-sulfoxide reductase | L-methionine-R-sulfoxide + Reduced thioredoxin -> H2O + L-Methionine + Oxidized thioredoxin | cytosol | 1.8.4.14 | WP_092570029.1 | -

Genes: WP_092571917.1, WP_092571238.1, WP_092572054.1, WP_092570271.1, WP_092570466.1, WP_092570029.1